Pathway: Peptidoglycan biosynthesis - Streptomyces harbinensis
KEGG pathway shar00550
Organism: Streptomyces harbinensis (Prokaryotes > Bacteria > Actinomycetota > Streptomyces)
Genes are placed on KEGG's reference pathway by orthology. The organism may not use every step.
Only part of this genome's gene assignments is listed here.
Class: Metabolism > Glycan biosynthesis and metabolism

Peptidoglycan is a macromolecule made of long aminosugar strands cross-linked by short peptides. It forms the cell wall in bacteria surrounding the cytoplasmic membrane. The glycan strands are typically comprised of repeating N-acetylglucosamine (GlcNAc) and N-acetylmuramic acid (MurNAc) disaccharides. Each MurNAc is linked to a peptide of three to five amino acid residues. Disaccharide subunits are first assembled on the cytoplasmic side of the bacterial membrane on a polyisoprenoid anchor (lipid I and II). Polymerization of disaccharide subunits by transglycosylases and cross-linking of glycan strands by transpeptidases occur on the other side of the membrane. Bacterial cell wall biosynthesis inhibitors form a major class of antibiotics.

## Reactions
* UDP-N-acetyl-alpha-D-glucosamine => UDP-N-acetyl-3-(1-carboxyvinyl)-D-glucosamine. Phosphoenolpyruvate + UDP-N-acetyl-alpha-D-glucosamine <=> UDP-N-acetyl-3-(1-carboxyvinyl)-D-glucosamine + Orthophosphate (R00660, EC 2.5.1.7). Catalysed by UDP-N-acetylglucosamine 1-carboxyvinyltransferase: murA (HUT13_19340), HUT13_23230.
* UDP-N-acetyl-3-(1-carboxyvinyl)-D-glucosamine => UDP-N-acetylmuramate. UDP-N-acetylmuramate + NAD+ <=> UDP-N-acetyl-3-(1-carboxyvinyl)-D-glucosamine + NADH + H+ (R03191, EC 1.3.1.98). Catalysed by UDP-N-acetylmuramate dehydrogenase: HUT13_09400.
* UDP-N-acetylmuramate => UDP-N-acetylmuramoyl-L-alanine. ATP + UDP-N-acetylmuramate + L-Alanine <=> ADP + Orthophosphate + UDP-N-acetylmuramoyl-L-alanine (R03193, EC 6.3.2.8). Catalysed by UDP-N-acetylmuramate--alanine ligase: HUT13_23350.
* UDP-N-acetylmuramoyl-L-alanine => UDP-N-acetylmuramoyl-L-alanyl-D-glutamate. ATP + UDP-N-acetylmuramoyl-L-alanine + D-Glutamate <=> ADP + Orthophosphate + UDP-N-acetylmuramoyl-L-alanyl-D-glutamate (R02783, EC 6.3.2.9). Catalysed by UDP-N-acetylmuramoylalanine--D-glutamate ligase: HUT13_05865.
* UDP-N-acetylmuramoyl-L-alanyl-gamma-D-glutamyl-L-lysine + D-Alanyl-D-alanine => UDPMurNAc(oyl-L-Ala-D-gamma-Glu-L-Lys-D-Ala-D-Ala). ATP + UDP-N-acetylmuramoyl-L-alanyl-gamma-D-glutamyl-L-lysine + D-Alanyl-D-alanine <=> ADP + Orthophosphate + UDPMurNAc(oyl-L-Ala-D-gamma-Glu-L-Lys-D-Ala-D-Ala) (R04573, EC 6.3.2.10). Catalysed by UDP-N-acetylmuramoyl-tripeptide--D-alanyl-D-alanine ligase: murF (HUT13_05875).
* UDPMurNAc(oyl-L-Ala-D-gamma-Glu-L-Lys-D-Ala-D-Ala) + di-trans,poly-cis-Undecaprenyl phosphate => MurAc(oyl-L-Ala-D-gamma-Glu-L-Lys-D-Ala-D-Ala)-diphospho-undecaprenol. UDPMurNAc(oyl-L-Ala-D-gamma-Glu-L-Lys-D-Ala-D-Ala) + di-trans,poly-cis-Undecaprenyl phosphate <=> UMP + MurAc(oyl-L-Ala-D-gamma-Glu-L-Lys-D-Ala-D-Ala)-diphospho-undecaprenol (R05629, EC 2.7.8.13). Catalysed by phospho-N-acetylmuramoyl-pentapeptide-transferase: HUT13_05870.
* MurAc(oyl-L-Ala-D-gamma-Glu-L-Lys-D-Ala-D-Ala)-diphospho-undecaprenol => Undecaprenyl-diphospho-N-acetylmuramoyl-(N-acetylglucosamine)-L-alanyl-gamma-D-glutamyl-L-lysyl-D-alanyl-D-alanine. MurAc(oyl-L-Ala-D-gamma-Glu-L-Lys-D-Ala-D-Ala)-diphospho-undecaprenol + UDP-N-acetyl-alpha-D-glucosamine <=> Undecaprenyl-diphospho-N-acetylmuramoyl-(N-acetylglucosamine)-L-alanyl-gamma-D-glutamyl-L-lysyl-D-alanyl-D-alanine + UDP (R05662, EC 2.4.1.227). Catalysed by UDP-N-acetylglucosamine--N-acetylmuramyl-(pentapeptide) pyrophosphoryl-undecaprenol N-acetylglucosamine transferase: murG (HUT13_05855).
* Undecaprenyl-diphospho-N-acetylmuramoyl-(N-acetylglucosamine)-L-alanyl-gamma-D-glutamyl-L-lysyl-D-alanyl-D-alanine => Undecaprenyl-diphospho-N-acetylmuramoyl-(N-acetylglucosamine)-L-alanyl-D-isoglutaminyl-L-lysyl-D-alanyl-D-alanine. ATP + Undecaprenyl-diphospho-N-acetylmuramoyl-(N-acetylglucosamine)-L-alanyl-gamma-D-glutamyl-L-lysyl-D-alanyl-D-alanine + Ammonia <=> ADP + Orthophosphate + Undecaprenyl-diphospho-N-acetylmuramoyl-(N-acetylglucosamine)-L-alanyl-D-isoglutaminyl-L-lysyl-D-alanyl-D-alanine (R05030, EC 6.3.5.13). Catalysed by lipid II isoglutaminyl synthase (glutamine-hydrolysing): HUT13_00095; lipid II isoglutaminyl synthase (glutamine-hydrolysing): HUT13_00100.
* UDP-N-acetylmuramoyl-L-alanyl-D-glutamate => UDP-N-acetylmuramoyl-L-alanyl-gamma-D-glutamyl-meso-2,6-diaminopimelate. ATP + UDP-N-acetylmuramoyl-L-alanyl-D-glutamate + meso-2,6-Diaminoheptanedioate <=> ADP + Orthophosphate + UDP-N-acetylmuramoyl-L-alanyl-gamma-D-glutamyl-meso-2,6-diaminopimelate (R02788, EC 6.3.2.13). Catalysed by UDP-N-acetylmuramoyl-L-alanyl-D-glutamate--2,6-diaminopimelate ligase: HUT13_05880.
* UDP-N-acetylmuramoyl-L-alanyl-gamma-D-glutamyl-meso-2,6-diaminopimelate + D-Alanyl-D-alanine => UDP-N-acetylmuramoyl-L-alanyl-D-glutamyl-6-carboxy-L-lysyl-D-alanyl-D-alanine. ATP + UDP-N-acetylmuramoyl-L-alanyl-gamma-D-glutamyl-meso-2,6-diaminopimelate + D-Alanyl-D-alanine <=> ADP + Orthophosphate + UDP-N-acetylmuramoyl-L-alanyl-D-glutamyl-6-carboxy-L-lysyl-D-alanyl-D-alanine (R04617, EC 6.3.2.10). Catalysed by UDP-N-acetylmuramoyl-tripeptide--D-alanyl-D-alanine ligase: murF.
* UDP-N-acetylmuramoyl-L-alanyl-D-glutamyl-6-carboxy-L-lysyl-D-alanyl-D-alanine + di-trans,poly-cis-Undecaprenyl phosphate => Undecaprenyl-diphospho-N-acetylmuramoyl-L-alanyl-D-glutamyl-meso-2,6-diaminopimeloyl-D-alanyl-D-alanine. UDP-N-acetylmuramoyl-L-alanyl-D-glutamyl-6-carboxy-L-lysyl-D-alanyl-D-alanine + di-trans,poly-cis-Undecaprenyl phosphate <=> UMP + Undecaprenyl-diphospho-N-acetylmuramoyl-L-alanyl-D-glutamyl-meso-2,6-diaminopimeloyl-D-alanyl-D-alanine (R05630, EC 2.7.8.13). Catalysed by phospho-N-acetylmuramoyl-pentapeptide-transferase: HUT13_05870.
* Undecaprenyl-diphospho-N-acetylmuramoyl-L-alanyl-D-glutamyl-meso-2,6-diaminopimeloyl-D-alanyl-D-alanine => Undecaprenyl-diphospho-N-acetylmuramoyl-(N-acetylglucosamine)-L-alanyl-D-glutamyl-meso-2,6-diaminopimeloyl-D-alanyl-D-alanine. Undecaprenyl-diphospho-N-acetylmuramoyl-L-alanyl-D-glutamyl-meso-2,6-diaminopimeloyl-D-alanyl-D-alanine + UDP-N-acetyl-alpha-D-glucosamine <=> Undecaprenyl-diphospho-N-acetylmuramoyl-(N-acetylglucosamine)-L-alanyl-D-glutamyl-meso-2,6-diaminopimeloyl-D-alanyl-D-alanine + UDP (R05032, EC 2.4.1.227). Catalysed by UDP-N-acetylglucosamine--N-acetylmuramyl-(pentapeptide) pyrophosphoryl-undecaprenol N-acetylglucosamine transferase: murG.
* UDP-N-acetyl-3-(1-carboxyvinyl)-D-glucosamine => UDP-N-acetylmuramate. UDP-N-acetylmuramate + NADP+ <=> UDP-N-acetyl-3-(1-carboxyvinyl)-D-glucosamine + NADPH + H+ (R03192, EC 1.3.1.98). Catalysed by UDP-N-acetylmuramate dehydrogenase: HUT13_09400.
* D-Alanine <=> D-Alanyl-D-alanine. ATP + 2 D-Alanine <=> ADP + Orthophosphate + D-Alanyl-D-alanine (R01150, EC 6.3.2.4). Catalysed by D-alanine-D-alanine ligase: HUT13_21805.
* trans,trans-Farnesyl diphosphate => di-trans,poly-cis-Undecaprenyl diphosphate. trans,trans-Farnesyl diphosphate + 8 Isopentenyl diphosphate <=> di-trans,poly-cis-Undecaprenyl diphosphate + 8 Diphosphate (R06447, EC 2.5.1.31). Catalysed by undecaprenyl diphosphate synthase: uppS (HUT13_03580), HUT13_08035, uppS (HUT13_13125).
* di-trans,poly-cis-Undecaprenyl diphosphate => di-trans,poly-cis-Undecaprenyl phosphate. di-trans,poly-cis-Undecaprenyl diphosphate + H2O <=> di-trans,poly-cis-Undecaprenyl phosphate + Orthophosphate (R05627, EC 3.6.1.27). Catalysed by undecaprenyl-diphosphatase: HUT13_15805.

## Other genes on the map
* HUT13_05885: penicillin-binding protein 2 [K03587; EC 3.4.16.4]
* HUT13_14095: penicillin-binding protein 2 [K05364]
* mrdA (HUT13_10260): penicillin-binding protein 2 [K05515; EC 3.4.16.4]
* rodA (HUT13_10255): peptidoglycan glycosyltransferase [K05837; EC 2.4.99.28]
* rodA (HUT13_19505): peptidoglycan glycosyltransferase [K05837; EC 2.4.99.28]
* HUT13_17000: D-alanyl-D-alanine carboxypeptidase [K07258; EC 3.4.16.4]
* HUT13_17350: D-alanyl-D-alanine carboxypeptidase [K07258; EC 3.4.16.4]
* dacB (HUT13_09980): D-alanyl-D-alanine carboxypeptidase/D-alanyl-D-alanine-endopeptidase [K07259; EC 3.4.16.4, 3.4.21.-]
* dacB (HUT13_12215): D-alanyl-D-alanine carboxypeptidase/D-alanyl-D-alanine-endopeptidase [K07259; EC 3.4.16.4, 3.4.21.-]
* HUT13_07510: M15 family metallopeptidase [K07260; EC 3.4.17.14]
